TCA cycle, glyoxylate bypass in Serinicoccus hydrothermalis JLT9

Genome GCF_001685415.1 (Actinomycetota); 2 of 2 orthologous groups present.

- AceA, Isocitrate lyase (COG2224; EC 4.1.3.1): SGUI_RS16730 (WP_066642265.1, 434 aa)
- AceB, Malate synthase (COG2225; EC 2.3.3.9): SGUI_RS00265 (WP_066634770.1, 539 aa), SGUI_RS16725 (WP_066642263.1, 529 aa)
